A KEGG organism pathway
Organism: Nitrosopumilus piranensis (Prokaryotes > Archaea > Nitrososphaerota > Nitrosopumilus)
Genes are placed on KEGG's reference pathway by orthology. The organism may not use every step.
Only part of this genome's gene assignments is listed here.

Reactions:
  Glutathione => Cys-Gly + L-Glutamate. Glutathione + H2O <=> Cys-Gly + L-Glutamate (R00494, EC 3.4.19.13). Catalysed by gamma-glutamyltranspeptidase / glutathione hydrolase: NPIRD3C_1109.
  Cys-Gly => Glycine + L-Cysteine. Cys-Gly + H2O <=> L-Cysteine + Glycine (R00899, EC 3.4.11.1). Catalysed by leucyl aminopeptidase: pepA (NPIRD3C_0688).
  Glutathione + L-Amino acid => (5-L-Glutamyl)-L-amino acid + Cys-Gly. Glutathione + L-Amino acid <=> Cys-Gly + (5-L-Glutamyl)-L-amino acid (R01262, EC 2.3.2.2). Catalysed by gamma-glutamyltranspeptidase / glutathione hydrolase: NPIRD3C_1109.
  R-S-Glutathione => R-S-Cysteinylglycine + L-Glutamate. R-S-Glutathione + H2O <=> R-S-Cysteinylglycine + L-Glutamate (R03916, EC 2.3.2.2). Catalysed by gamma-glutamyltranspeptidase / glutathione hydrolase: NPIRD3C_1109.
  R-S-Cysteinylglycine => S-Substituted L-cysteine + Glycine. R-S-Cysteinylglycine + H2O <=> S-Substituted L-cysteine + Glycine (R04951, EC 3.4.11.1). Catalysed by leucyl aminopeptidase: pepA.

The pathway described above: Glutathione metabolism - Nitrosopumilus piranensis
KEGG pathway nid00480
Class: Metabolism > Metabolism of other amino acids
